Organism: Pseudocercospora fuligena. Proteins placed by automatic annotation (unreviewed entries).

Sub-pathway: L-glutamate 5-semialdehyde from L-glutamate
Step 2 of 2: glutamate-5-semialdehyde dehydrogenase (EC 1.2.1.41). Genes: HII31_12877 (A0A8H6R5T2)
  L-glutamate 5-semialdehyde + phosphate + NADP(+) = L-glutamyl 5-phosphate + NADPH + H(+) [RHEA:19541]

Sub-pathway: L-glutamate 5-semialdehyde from L-ornithine
Step 1 of 1: ornithine aminotransferase (EC 2.6.1.13). Genes: HII31_06319 (A0A8H6RK10), HII31_03627 (A0A8H6VJP4)
  a 2-oxocarboxylate + L-ornithine = L-glutamate 5-semialdehyde + an L-alpha-amino acid [RHEA:13877]

Sub-pathway: L-proline from L-glutamate 5-semialdehyde
Step 1 of 1: pyrroline-5-carboxylate reductase (EC 1.5.1.2). Genes: HII31_13528 (A0A8H6R647), HII31_03739 (A0A8H6RQE9), HII31_11994 (A0A8H6VDN7)
  L-proline + NADP(+) = (S)-1-pyrroline-5-carboxylate + NADPH + 2 H(+) [RHEA:14109]

Pathway: L-proline biosynthesis (amino-acid biosynthesis) in Pseudocercospora fuligena.
